EMBL GEMs Niastella populi 208: Nucleotide Salvage Pathway
Organism: Niastella populi 208
84 reactions and 55 genes.
The model file names no subsystems; reactions are grouped by the subsystem or pathway that their identifiers have in BiGG, VMH, KEGG or MetaCyc, so a group may be only a fragment of its pathway.

1. Adenylate kinase, EC 2.7.4.3
   AMP + ATP ⇌ 2 ADP  (cytosol)
   Genes: WP_081171523.1

2. Adentylate kinase (GTP), EC 2.7.4.4
   AMP + GTP ⇌ ADP + GDP  (cytosol)
   Genes: WP_081160082.1 or WP_081171523.1

3. AMP nucleosidase, EC 3.2.2.4
   AMP + H2O → Adenine + Alpha-D-Ribose 5-phosphate  (cytosol)
   Genes: WP_081169078.1

4. Adenine deaminase, EC 3.5.4.2
   Adenine + H+ + H2O → Hypoxanthine + Ammonium  (cytosol)
   Genes: WP_081160635.1 or WP_081170869.1

5. Hypoxanthine dehydrogenase, EC 1.17.1.4
   H2O + Hypoxanthine + Nicotinamide adenine dinucleotide → H+ + Nicotinamide adenine dinucleotide - reduced + Xanthine  (cytosol)
   Genes: WP_081169255.1 or WP_081170046.1 or WP_081170047.1 or (WP_081163353.1 and WP_081163354.1)

6. Purine-nucleoside phosphorylase (Xanthosine), EC 2.4.2.1
   Phosphate + Xanthosine ⇌ Alpha-D-Ribose 1-phosphate + Xanthine  (cytosol)
   Genes: WP_081163423.1

7. Purine-nucleoside phosphorylase (Adenosine), EC 2.4.2.1
   Adenosine + Phosphate ⇌ Adenine + Alpha-D-Ribose 1-phosphate  (cytosol)
   Genes: WP_081163423.1

8. Purine-nucleoside phosphorylase (Deoxyadenosine), EC 2.4.2.1
   Deoxyadenosine + Phosphate ⇌ 2-Deoxy-D-ribose 1-phosphate + Adenine  (cytosol)
   Genes: WP_081163423.1

9. Deoxyuridine phosphorylase, EC 2.4.2.4
   Deoxyuridine + Phosphate ⇌ 2-Deoxy-D-ribose 1-phosphate + Uracil  (cytosol)
   Genes: WP_081163423.1

10. Purine-nucleoside phosphorylase (Deoxyguanosine), EC 2.4.2.4
   Deoxyguanosine + Phosphate ⇌ 2-Deoxy-D-ribose 1-phosphate + Guanine  (cytosol)
   Genes: WP_081163423.1

11. Purine-nucleoside phosphorylase (Deoxyinosine), EC 2.4.2.4
   Deoxyinosine + Phosphate ⇌ 2-Deoxy-D-ribose 1-phosphate + Hypoxanthine  (cytosol)
   Genes: WP_081163423.1

12. Thymidine phosphorylase, EC 2.4.2.4
   Phosphate + Thymidine ⇌ 2-Deoxy-D-ribose 1-phosphate + Thymine  (cytosol)

13. Hypoxanthine phosphoribosyltransferase (Hypoxanthine), EC 2.4.2.8
   Hypoxanthine + 5-Phospho-alpha-D-ribose 1-diphosphate → IMP + Diphosphate  (cytosol)
   Genes: WP_081161097.1

14. Purine-nucleoside phosphorylase (Inosine), EC 2.4.2.15
   Inosine + Phosphate ⇌ Hypoxanthine + Alpha-D-Ribose 1-phosphate  (cytosol)
   Genes: WP_081163423.1

15. Purine-nucleoside phosphorylase (Guanosine), EC 2.4.2.15
   Guanosine + Phosphate ⇌ Guanine + Alpha-D-Ribose 1-phosphate  (cytosol)
   Genes: WP_081163423.1

16. Guanine deaminase, EC 3.5.4.3
   Guanine + H+ + H2O → Ammonium + Xanthine  (cytosol)
   Genes: WP_081165948.1 or WP_081168788.1 or WP_081169680.1

17. Xanthine dehydrogenase, EC 1.17.1.4
   H2O + Nicotinamide adenine dinucleotide + Xanthine → H+ + Nicotinamide adenine dinucleotide - reduced + Urate  (cytosol)
   Genes: WP_081169255.1 or WP_081170046.1 or WP_081170047.1 or (WP_081163353.1 and WP_081163354.1)

18. Guanine phosphoribosyltransferase, EC 2.4.2.8
   Guanine + 5-Phospho-alpha-D-ribose 1-diphosphate → GMP + Diphosphate  (cytosol)
   Genes: WP_081161097.1

19. Guanylate kinase (GMP:ATP), EC 2.7.4.8
   ATP + GMP ⇌ ADP + GDP  (cytosol)
   Genes: WP_081160082.1

20. Pyrimidine-nucleoside phosphorylase (uracil), EC 2.4.2.3
   Phosphate + Uridine ⇌ Alpha-D-Ribose 1-phosphate + Uracil  (cytosol)

21. Uracil phosphoribosyltransferase, EC 2.4.2.9
   5-Phospho-alpha-D-ribose 1-diphosphate + Uracil → Diphosphate + UMP  (cytosol)
   Genes: WP_081163240.1 or WP_081164419.1 or WP_081170837.1

22. 5'-nucleotidase (UMP), EC 3.1.3.5
   H2O + UMP → Phosphate + Uridine  (cytosol)
   Genes: WP_081159943.1 or WP_081170079.1

23. UMP kinase, EC 2.7.4.4
   ATP + UMP ⇌ ADP + UDP  (cytosol)
   Genes: WP_081164645.1 or WP_081171599.1

24. Ap4A synthetase, EC 2.7.7
   2 ATP + H+ → P1,P4-Bis(5'-adenosyl) tetraphosphate + Diphosphate  (cytosol)
   Genes: WP_081160166.1

25. Ap4A hydrolase, EC 3.6.1.41
   P1,P4-Bis(5'-adenosyl) tetraphosphate + H2O → 2 ADP + 2 H+  (cytosol)
   Genes: WP_081169461.1

26. ATP amine hydrolysis (spontaneous), EC 3.5.4.18
   ATP + H+ + H2O → ITP + Ammonium  (cytosol)
   Genes: none (spontaneous)

27. Adentylate kinase (ITP)
   AMP + ITP ⇌ ADP + IDP  (cytosol)
   Genes: WP_081171523.1

28. Nucleoside-triphosphatase (ITP), EC 3.6.1.5
   H2O + ITP → H+ + IDP + Phosphate  (cytosol)
   Genes: WP_081166192.1

29. Nucleoside triphosphate pyrophosphorylase (itp), EC 3.6.1.8
   H2O + ITP → H+ + IMP + Diphosphate  (cytosol)
   Genes: WP_081164581.1 or WP_081169217.1

30. Cytosine deaminase, EC 3.5.4.1
   Cytosine + H+ + H2O → Ammonium + Uracil  (cytosol)
   Genes: WP_081159992.1

31. Cytidylate kinase (CMP), EC 2.7.4.25
   ATP + CMP ⇌ ADP + CDP  (cytosol)
   Genes: WP_081164645.1

32. Nucleoside-diphosphate kinase (ATP:CDP), EC 2.7.4.6
   ATP + CDP ⇌ ADP + CTP  (cytosol)
   Genes: WP_081163551.1

33. Nucleoside-triphosphatase (CTP), EC 3.6.1.5
   CTP + H2O → CDP + H+ + Phosphate  (cytosol)
   Genes: WP_081166192.1

34. Ribonucleoside-diphosphate reductase (CDP), EC 1.17.4.1
   CDP + Reduced thioredoxin → DCDP + H2O + Oxidized thioredoxin  (cytosol)
   Genes: WP_081166165.1 or WP_081169751.1 or WP_081169886.1

35. Cytidylate kinase (dCMP), EC 2.7.4.25
   ATP + DCMP ⇌ ADP + DCDP  (cytosol)
   Genes: WP_081164645.1

36. Nucleoside-diphosphate kinase (ATP:dCDP), EC 2.7.4.6
   ATP + DCDP ⇌ ADP + DCTP  (cytosol)
   Genes: WP_081163551.1

37. DCTP deaminase, EC 3.5.4.13
   DCTP + H+ + H2O → DUTP + Ammonium  (cytosol)
   Genes: WP_081163379.1

38. DUTP diphosphatase, EC 3.6.1.23
   DUTP + H2O → DUMP + H+ + Diphosphate  (cytosol)
   Genes: WP_081169217.1 or WP_081170812.1

39. 5'-nucleotidase (dUMP), EC 3.1.3.89
   DUMP + H2O → Deoxyuridine + Phosphate  (cytosol)
   Genes: WP_081159943.1 or WP_081170079.1

40. Deoxyuridine kinase (ATP:Deoxyuridine), EC 2.7.1.21
   ATP + Deoxyuridine → ADP + DUMP + H+  (cytosol)
   Genes: WP_081169086.1

41. Thymidylate synthase, EC 2.1.1.45
   DUMP + 5,10-Methylenetetrahydrofolate → 7,8-Dihydrofolate + DTMP  (cytosol)
   Genes: WP_081164012.1 or WP_081164224.1

42. DTMP kinase, EC 2.7.4.9
   ATP + DTMP ⇌ ADP + DTDP  (cytosol)
   Genes: WP_081171199.1

43. Nucleoside-diphosphate kinase (ATP:dTDP), EC 2.7.4.6
   ATP + DTDP ⇌ ADP + DTTP  (cytosol)
   Genes: WP_081163551.1

44. Nucleoside triphosphate pyrophosphorylase (dttp), EC 3.6.1.19
   DTTP + H2O → DTMP + H+ + Diphosphate  (cytosol)
   Genes: WP_081169217.1

45. 5'-nucleotidase (dTMP), EC 3.1.3.89
   DTMP + H2O → Phosphate + Thymidine  (cytosol)
   Genes: WP_081159943.1 or WP_081170079.1

46. Thymidine kinase (ATP:thymidine), EC 2.7.1.21
   ATP + Thymidine → ADP + DTMP + H+  (cytosol)
   Genes: WP_081169086.1 or WP_081171199.1

47. Uridylate kinase (dUMP), EC 2.7.4.9
   ATP + DUMP ⇌ ADP + DUDP  (cytosol)
   Genes: WP_081164645.1 or WP_081171199.1

48. Nucleoside-diphosphate kinase (ATP:dUDP), EC 2.7.4.6
   ATP + DUDP ⇌ ADP + DUTP  (cytosol)
   Genes: WP_081163551.1

49. Nucleoside triphosphate pyrophosphorylase (dctp), EC 3.6.1.65
   DCTP + H2O → DCMP + H+ + Diphosphate  (cytosol)
   Genes: WP_081169217.1

50. Nucleoside triphosphate pyrophosphorylase (ctp), EC 3.6.1.8
   CTP + H2O → CMP + H+ + Diphosphate  (cytosol)
   Genes: WP_081169217.1

51. Ribonucleoside triphosphate reductase  CTP, EC 1.17.4.2
   CTP + Reduced thioredoxin → DCTP + H2O + Oxidized thioredoxin  (cytosol)
   Genes: WP_081162982.1 or WP_081167893.1

52. Deoxycytidine deaminase, EC 3.5.4.5
   Deoxycytidine + H+ + H2O → Deoxyuridine + Ammonium  (cytosol)
   Genes: WP_081159064.1

53. Diguanylate cyclase
   2 GTP → 2 Diphosphate + Cyclic diguanosine monophosphate  (cytosol)
   Genes: WP_081164125.1 or WP_081165701.1 or WP_081167709.1 or WP_081168088.1 or WP_081168865.1 or WP_081170895.1

54. Guanosine kinase, EC 2.7.1.73
   ATP + Guanosine → ADP + GMP + H+  (cytosol)

55. GTP amine hydrolysis (spontaneous)
   GTP + H+ + H2O → Ammonium + XTP  (cytosol)
   Genes: none (spontaneous)

56. Nucleoside triphosphate pyrophosphorylase (xtp), EC 3.6.1.66
   H2O + XTP → H+ + Diphosphate + Xanthosine 5'-phosphate  (cytosol)
   Genes: WP_081164581.1

57. Linear diguanylate phosphodiesterase
   H2O + 5-Phosphoguanylyl(3->5)guanosine → 2 GMP + H+  (cytosol)

58. Nucleoside-diphosphate kinase (ATP:GDP), EC 2.7.4.6
   ATP + GDP ⇌ ADP + GTP  (cytosol)
   Genes: WP_081163551.1

59. Nucleoside-diphosphate kinase (ATP:UDP), EC 2.7.4.6
   ATP + UDP ⇌ ADP + UTP  (cytosol)
   Genes: WP_081163551.1

60. Nucleoside triphosphate pyrophosphorylase (utp), EC 3.6.1.8
   H2O + UTP → H+ + Diphosphate + UMP  (cytosol)
   Genes: WP_081169217.1

61. Ribonucleoside triphosphate reductase  UTP, EC 1.17.4.2
   Reduced thioredoxin + UTP → DUTP + H2O + Oxidized thioredoxin  (cytosol)
   Genes: WP_081162982.1 or WP_081167893.1

62. Nicotinate-nucleotide adenylyltransferase, EC 2.7.7.18
   ATP + H+ + Nicotinate D-ribonucleotide ⇌ Deamino-NAD+ + Diphosphate  (cytosol)
   Genes: WP_081164176.1

63. 5'-nucleotidase (CMP), EC 3.1.3.91
   CMP + H2O → Cytidine + Phosphate  (cytosol)
   Genes: WP_081166951.1

64. Cytidine deaminase, EC 3.5.4.5
   Cytidine + H+ + H2O → Ammonium + Uridine  (cytosol)
   Genes: WP_081159064.1

65. 5'-nucleotidase (AMP), EC 3.1.3.5
   AMP + H2O → Adenosine + Phosphate  (cytosol)
   Genes: WP_081166951.1

66. Adenosine kinase, EC 2.7.1.74
   Adenosine + ATP → ADP + AMP + H+  (cytosol)
   Genes: WP_081161250.1 or WP_081171523.1 or WP_081171567.1

67. Nucleoside-triphosphatase (GTP), EC 3.6.5.6
   GTP + H2O → GDP + H+ + Phosphate  (cytosol)
   Genes: WP_081166192.1

68. Nucleoside triphosphate pyrophosphorylase (gtp), EC 3.6.1.8
   GTP + H2O → GMP + H+ + Diphosphate  (cytosol)
   Genes: WP_081163236.1 or WP_081169217.1

69. Nucleoside triphosphate pyrophosphorylase (atp), EC 3.6.1.8
   ATP + H2O → AMP + H+ + Diphosphate  (cytosol)
   Genes: WP_081169217.1

70. Ribonucleoside-diphosphate reductase (ADP), EC 1.17.4.1
   ADP + Reduced thioredoxin → DADP + H2O + Oxidized thioredoxin  (cytosol)
   Genes: WP_081166165.1 or WP_081169751.1 or WP_081169886.1

71. Deoxyadenylate kinase, EC 2.7.4.3
   ATP + DAMP ⇌ ADP + DADP  (cytosol)
   Genes: WP_081163572.1 or WP_081171523.1

72. Nucleoside-diphosphate kinase (ATP:dADP), EC 2.7.4.6
   ATP + DADP ⇌ ADP + DATP  (cytosol)
   Genes: WP_081163551.1

73. DATP amine hydrolysis (spontaneous)
   DATP + H+ + H2O → DITP + Ammonium  (cytosol)
   Genes: none (spontaneous)

74. Nucleoside triphosphate pyrophosphorylase (ditp), EC 3.6.1.66
   DITP + H2O → DIMP + H+ + Diphosphate  (cytosol)
   Genes: WP_081164581.1 or WP_081169217.1

75. 5'-nucleotidase (dIMP)
   DIMP + H2O → Deoxyinosine + Phosphate  (cytosol)

76. Nucleoside triphosphate pyrophosphorylase (datp), EC 3.6.1.19
   DATP + H2O → DAMP + H+ + Diphosphate  (cytosol)
   Genes: WP_081164603.1 or WP_081169217.1

77. Ribonucleoside-diphosphate reductase (GDP), EC 1.17.4.1
   GDP + Reduced thioredoxin → DGDP + H2O + Oxidized thioredoxin  (cytosol)
   Genes: WP_081166165.1 or WP_081169751.1 or WP_081169886.1

78. Nucleoside-diphosphate kinase (ATP:dGDP), EC 2.7.4.6
   ATP + DGDP ⇌ ADP + DGTP  (cytosol)
   Genes: WP_081163551.1

79. Nucleoside triphosphate pyrophosphorylase (dgtp), EC 3.6.1.19
   DGTP + H2O → DGMP + H+ + Diphosphate  (cytosol)
   Genes: WP_081163236.1 or WP_081169217.1

80. 5'-nucleotidase (dGMP), EC 3.1.3.89
   DGMP + H2O → Deoxyguanosine + Phosphate  (cytosol)

81. Nucleoside triphosphate tripolyhydrolase, EC 3.1.5.1
   DGTP + H2O → Deoxyguanosine + Inorganic triphosphate  (cytosol)
   Genes: WP_081160621.1

82. Ribonucleoside-diphosphate reductase (UDP), EC 1.17.4.1
   Reduced thioredoxin + UDP → DUDP + H2O + Oxidized thioredoxin  (cytosol)
   Genes: WP_081166165.1 or WP_081169751.1 or WP_081169886.1

83. Ribonucleoside triphosphate reductase  ATP, EC 1.17.4.2
   ATP + Reduced thioredoxin → DATP + H2O + Oxidized thioredoxin  (cytosol)
   Genes: WP_081162982.1 or WP_081167893.1

84. Ribonucleoside triphosphate reductase  GTP, EC 1.17.4.2
   GTP + Reduced thioredoxin → DGTP + H2O + Oxidized thioredoxin  (cytosol)
   Genes: WP_081162982.1 or WP_081167893.1

Genes: WP_081160635.1, WP_081170869.1, WP_081171523.1, WP_081160082.1, WP_081161250.1, WP_081171567.1, WP_081169078.1, WP_081169461.1, WP_081160166.1, WP_081159992.1, WP_081159064.1, WP_081164645.1, WP_081163572.1, WP_081163379.1, WP_081164125.1, WP_081165701.1, WP_081167709.1, WP_081168088.1, WP_081168865.1, WP_081170895.1, WP_081171199.1, WP_081169086.1, WP_081163423.1, WP_081169217.1, WP_081170812.1, WP_081165948.1, WP_081168788.1, WP_081169680.1, WP_081161097.1, WP_081169255.1, WP_081170046.1, WP_081170047.1, WP_081163353.1, WP_081163354.1, WP_081163551.1, WP_081164176.1, WP_081159943.1, WP_081170079.1, WP_081166951.1, WP_081166192.1, WP_081163236.1, WP_081164581.1, WP_081164603.1, WP_081160621.1, WP_081166165.1, WP_081169751.1, WP_081169886.1, WP_081162982.1, WP_081167893.1, WP_081164012.1, WP_081164224.1, WP_081171599.1, WP_081163240.1, WP_081164419.1, WP_081170837.1